(R)-pantothenate biosynthesis in Oceanimonas doudoroffii

Class: Cofactor biosynthesis. Proteins placed by automatic annotation (unreviewed entries).

Sub-pathway: (R)-pantoate from 3-methyl-2-oxobutanoate
Step 1 of 2: 3-methyl-2-oxobutanoate hydroxymethyltransferase (EC 2.1.2.11). Genes: panB (B6S08_17250, A0A233RAU4)
  (6R)-5,10-methylene-5,6,7,8-tetrahydrofolate + 3-methyl-2-oxobutanoate + H2O = 2-dehydropantoate + (6S)-5,6,7,8-tetrahydrofolate [RHEA:11824]
Step 2 of 2: 2-dehydropantoate 2-reductase (EC 1.1.1.169). Genes: B6S08_15345 (A0A233RBP3)
  (R)-pantoate + NADP(+) = 2-dehydropantoate + NADPH + H(+) [RHEA:16233]

Sub-pathway: beta-alanine from L-aspartate
Step 1 of 1: aspartate 1-decarboxylase (EC 4.1.1.11). Genes: panD (B6S08_17260, A0A233RAV0)
  L-aspartate + H(+) = beta-alanine + CO2 [RHEA:19497]

Sub-pathway: (R)-pantothenate from (R)-pantoate and beta-alanine
Step 1 of 1: pantoate--beta-alanine ligase (AMP-forming) (EC 6.3.2.1). Genes: panC (B6S08_17255, A0A233RAR0)
  (R)-pantoate + beta-alanine + ATP = (R)-pantothenate + AMP + diphosphate + H(+) [RHEA:10912]
